Oxidative Phosphorylation in Amphibacillus xylanus NBRC 15112
Subsystem of EMBL GEMs Amphibacillus xylanus NBRC 15112, a genome-scale metabolic model of Amphibacillus xylanus NBRC 15112. It holds 5 reactions and 6 genes.
The model file names no subsystems; reactions are grouped by the subsystem or pathway that their identifiers have in BiGG, VMH, KEGG or MetaCyc, so a group may be only a fragment of its pathway.

1. Calcium transport via ABC system, EC 3.6.3.8
   ATP [cytosol] + H2O [cytosol] + Calcium [extracellular space] -> ADP [cytosol] + Calcium [cytosol] + H+ [cytosol] + Phosphate [cytosol]
   Genes: WP_015010597.1

2. Glycerol-3-phosphate dehydrogenase (ubiquinone-8)
   Glycerol 3-phosphate + Ubiquinone-8 -> Dihydroxyacetone phosphate + Ubiquinol-8  (cytosol)
   Genes: WP_015009425.1

3. Glycerol-3-phosphate dehydrogenase (menaquinone-8)
   Glycerol 3-phosphate + Menaquinone 8 -> Dihydroxyacetone phosphate + Menaquinol 8  (cytosol)
   Genes: WP_015009425.1

4. Glycerol-3-phosphate dehydrogenase (demethylmenaquinone-8), EC 1.1.99.5
   2-Demethylmenaquinone 8 + Glycerol 3-phosphate -> 2-Demethylmenaquinol 8 + Dihydroxyacetone phosphate  (cytosol)
   Genes: WP_015009425.1

5. Thioredoxin reductase (NADPH), EC 1.8.1.9
   H+ + NADPH + Oxidized thioredoxin -> NADP+ + Reduced thioredoxin  (cytosol)
   Genes: WP_015009427.1 or WP_015009630.1 or WP_015010916.1 or WP_041450105.1